FoF1-type ATP synthase in Leifsonia xyli sub cynodontis DSM 46306

Genome GCF_000470775.1 (Actinomycetota); 8 of 12 orthologous groups present.

- AtpA, FoF1-type ATP synthase, alpha subunit (COG0056; EC 7.1.2.2): O159_RS09125 (WP_021755511.1, 551 aa)
- AtpD, FoF1-type ATP synthase, beta subunit (COG0055; EC 7.1.2.2): O159_RS09115 (WP_021755509.1, 487 aa)
- AtpG, FoF1-type ATP synthase, gamma subunit (COG0224; EC 7.1.2.2): O159_RS09120 (WP_021755510.1, 299 aa)
- AtpH, FoF1-type ATP synthase, delta subunit (COG0712; EC 7.1.2.2): O159_RS09130 (WP_021755512.1, 263 aa)
- AtpC, FoF1-type ATP synthase, epsilon subunit (COG0355; EC 7.1.2.2): O159_RS09110 (WP_021755508.1, 91 aa)
- AtpB, FoF1-type ATP synthase, membrane subunit a (COG0356; EC 7.1.2.2): O159_RS09145 (WP_021755514.1, 265 aa)
- AtpF, FoF1-type ATP synthase, membrane subunit b or b' (COG0711; EC 7.1.2.2): O159_RS09135 (WP_021755513.1, 184 aa)
- AtpE, FoF1-type ATP synthase, membrane subunit c/Archaeal/vacuolar-type H+-ATPase, subunit K (COG0636; EC 7.1.2.2): O159_RS09140 (WP_018190348.1, 73 aa)
Not found in this genome: AtpI (COG3312), AtpZ (COG5336), Atp1 (COG5756), AtpR (COG5757)
